Pathway: Purine metabolism - Ralstonia nicotianae
KEGG pathway rnc00230
Organism: Ralstonia nicotianae (Prokaryotes > Bacteria > Betaproteobacteria > Ralstonia)
Derived from the reference map by orthology, which does not show that the pathway is active here.
Class: Metabolism > Nucleotide metabolism

## De novo purine biosynthesis, PRPP + glutamine => IMP (module M00048, complete in this genome)
1. 5-Phospho-alpha-D-ribose 1-diphosphate + L-Glutamine => 5-Phosphoribosylamine. 5-Phosphoribosylamine + Diphosphate + L-Glutamate <=> L-Glutamine + 5-Phospho-alpha-D-ribose 1-diphosphate + H2O (R01072, EC 2.4.2.14). Catalysed by amidophosphoribosyltransferase: purF (GO999_06985).
2. 5-Phosphoribosylamine => 5'-Phosphoribosylglycinamide. ATP + 5-Phosphoribosylamine + Glycine <=> ADP + Orthophosphate + 5'-Phosphoribosylglycinamide (R04144, EC 6.3.4.13). Catalysed by phosphoribosylamine---glycine ligase: purD (GO999_05915).
3. 5'-Phosphoribosylglycinamide => 5'-Phosphoribosyl-N-formylglycinamide. 10-Formyltetrahydrofolate + 5'-Phosphoribosylglycinamide <=> Tetrahydrofolate + 5'-Phosphoribosyl-N-formylglycinamide (R04325, EC 2.1.2.2). Catalysed by phosphoribosylglycinamide formyltransferase 1: GO999_04395.
4. 5'-Phosphoribosyl-N-formylglycinamide => 2-(Formamido)-N1-(5'-phosphoribosyl)acetamidine. ATP + 5'-Phosphoribosyl-N-formylglycinamide + L-Glutamine + H2O <=> ADP + Orthophosphate + 2-(Formamido)-N1-(5'-phosphoribosyl)acetamidine + L-Glutamate (R04463, EC 6.3.5.3). Catalysed by phosphoribosylformylglycinamidine synthase: purL (GO999_08230).
5. 2-(Formamido)-N1-(5'-phosphoribosyl)acetamidine => Aminoimidazole ribotide. ATP + 2-(Formamido)-N1-(5'-phosphoribosyl)acetamidine <=> ADP + Orthophosphate + Aminoimidazole ribotide (R04208, EC 6.3.3.1). Catalysed by phosphoribosylformylglycinamidine cyclo-ligase: purM (GO999_03845).
6. Aminoimidazole ribotide => 5-Carboxyamino-1-(5-phospho-D-ribosyl)imidazole. ATP + Aminoimidazole ribotide + HCO3- <=> ADP + Orthophosphate + 5-Carboxyamino-1-(5-phospho-D-ribosyl)imidazole (R07404, EC 6.3.4.18). Catalysed by 5-(carboxyamino)imidazole ribonucleotide synthase: GO999_13740.
7. 5-Carboxyamino-1-(5-phospho-D-ribosyl)imidazole <=> 1-(5-Phospho-D-ribosyl)-5-amino-4-imidazolecarboxylate (R07405, EC 5.4.99.18). Catalysed by 5-(carboxyamino)imidazole ribonucleotide mutase: purE (GO999_13745).
8. 1-(5-Phospho-D-ribosyl)-5-amino-4-imidazolecarboxylate <=> 1-(5'-Phosphoribosyl)-5-amino-4-(N-succinocarboxamide)-imidazole. ATP + 1-(5-Phospho-D-ribosyl)-5-amino-4-imidazolecarboxylate + L-Aspartate <=> ADP + Orthophosphate + 1-(5'-Phosphoribosyl)-5-amino-4-(N-succinocarboxamide)-imidazole (R04591, EC 6.3.2.6). Catalysed by phosphoribosylaminoimidazole-succinocarboxamide synthase: GO999_13750.
9. 1-(5'-Phosphoribosyl)-5-amino-4-(N-succinocarboxamide)-imidazole <=> 1-(5'-Phosphoribosyl)-5-amino-4-imidazolecarboxamide. 1-(5'-Phosphoribosyl)-5-amino-4-(N-succinocarboxamide)-imidazole <=> Fumarate + 1-(5'-Phosphoribosyl)-5-amino-4-imidazolecarboxamide (R04559, EC 4.3.2.2). Catalysed by adenylosuccinate lyase: purB (GO999_03350).
10. 1-(5'-Phosphoribosyl)-5-amino-4-imidazolecarboxamide => 1-(5'-Phosphoribosyl)-5-formamido-4-imidazolecarboxamide. 10-Formyltetrahydrofolate + 1-(5'-Phosphoribosyl)-5-amino-4-imidazolecarboxamide <=> Tetrahydrofolate + 1-(5'-Phosphoribosyl)-5-formamido-4-imidazolecarboxamide (R04560, EC 2.1.2.3). Catalysed by phosphoribosylaminoimidazolecarboxamide formyltransferase / IMP cyclohydrolase: purH (GO999_14135).
11. 1-(5'-Phosphoribosyl)-5-formamido-4-imidazolecarboxamide <=> IMP. IMP + H2O <=> 1-(5'-Phosphoribosyl)-5-formamido-4-imidazolecarboxamide (R01127, EC 3.5.4.10). Catalysed by phosphoribosylaminoimidazolecarboxamide formyltransferase / IMP cyclohydrolase: purH.

## Purine degradation, xanthine => urea (module M00546, complete in this genome)
1. Xanthine => Urate. Xanthine + NAD+ + H2O <=> Urate + NADH + H+ (R02103, EC 1.17.1.4). Catalysed by xanthine dehydrogenase small subunit: xdhA (GO999_06400); xanthine dehydrogenase large subunit: xdhB (GO999_06395).
2. Urate => 5-Hydroxyisourate. Urate + NADH + H+ + Oxygen <=> 5-Hydroxyisourate + NAD+ + H2O (R09514, EC 1.14.13.113). Catalysed by FAD-dependent urate hydroxylase: GO999_07185.
3. 5-Hydroxyisourate => 5-Hydroxy-2-oxo-4-ureido-2,5-dihydro-1H-imidazole-5-carboxylate. 5-Hydroxyisourate + H2O <=> 5-Hydroxy-2-oxo-4-ureido-2,5-dihydro-1H-imidazole-5-carboxylate (R06601, EC 3.5.2.17). Catalysed by 5-hydroxyisourate hydrolase: uraH (GO999_06295).
4. 5-Hydroxy-2-oxo-4-ureido-2,5-dihydro-1H-imidazole-5-carboxylate => (S)-Allantoin. 5-Hydroxy-2-oxo-4-ureido-2,5-dihydro-1H-imidazole-5-carboxylate <=> (S)-Allantoin + CO2 (R06604, EC 4.1.1.97). Catalysed by 2-oxo-4-hydroxy-4-carboxy-5-ureidoimidazoline decarboxylase: uraD (GO999_06270).
5. (S)-Allantoin <=> Allantoate. (S)-Allantoin + H2O <=> Allantoate (R02425, EC 3.5.2.5). Catalysed by allantoinase: puuE (GO999_06275).
6. Allantoate <=> Urea. Allantoate + H2O <=> (S)-Ureidoglycolate + Urea (R02422, EC 3.5.3.4). Catalysed by allantoicase: alc (GO999_00890).

## Adenine ribonucleotide degradation, AMP => Urate (module M00958, complete in this genome)
1. AMP => IMP. Reaction R00181. No gene is listed for this step.
2. IMP => Inosine. IMP + H2O <=> Inosine + Orthophosphate (R01126, EC 3.1.3.5). Catalysed by 5'/3'-nucleotidase: surE (GO999_10400).
3. From the substrate of step 1: AMP => Adenosine. AMP + H2O <=> Adenosine + Orthophosphate (R00183, EC 3.1.3.5). Catalysed by 5'/3'-nucleotidase: surE.
4. Adenosine => Inosine. Adenosine + H2O <=> Inosine + Ammonia (R01560, EC 3.5.4.4). Catalysed by purine-nucleoside/S-methyl-5'-thioadenosine phosphorylase / adenosine deaminase: pgeF (GO999_07925).
5. Inosine <=> Hypoxanthine. Inosine + Orthophosphate <=> Hypoxanthine + alpha-D-Ribose 1-phosphate (R01863, EC 2.4.2.1). Catalysed by purine-nucleoside/S-methyl-5'-thioadenosine phosphorylase / adenosine deaminase: pgeF; purine/pyrimidine-nucleoside phosphorylase: GO999_03955.
6. Hypoxanthine => Xanthine. Hypoxanthine + NAD+ + H2O <=> Xanthine + NADH + H+ (R01768, EC 1.17.1.4). Catalysed by xanthine dehydrogenase small subunit: xdhA; xanthine dehydrogenase large subunit: xdhB.
7. Xanthine => Urate. Reaction R02103 (xdhA, xdhB), as in step 1 of module M00546.

## Guanine ribonucleotide biosynthesis, IMP => GDP,GTP (module M00050, complete in this genome)
1. IMP => Xanthosine 5'-phosphate. IMP + NAD+ + H2O <=> Xanthosine 5'-phosphate + NADH + H+ (R01130, EC 1.1.1.205). Catalysed by IMP dehydrogenase: guaB (GO999_09205).
2. Xanthosine 5'-phosphate => GMP. ATP + Xanthosine 5'-phosphate + Ammonia <=> AMP + Diphosphate + GMP (R01230, EC 6.3.5.2). Catalysed by GMP synthase (glutamine-hydrolysing): GO999_15725, guaA (GO999_09195), GO999_10665. Alternatively: ATP + Xanthosine 5'-phosphate + L-Glutamine + H2O <=> AMP + Diphosphate + GMP + L-Glutamate (R01231, EC 6.3.5.2). Catalysed by GMP synthase (glutamine-hydrolysing): GO999_15725, guaA, GO999_10665.
3. GMP <=> GDP. ATP + GMP <=> ADP + GDP (R00332, EC 2.7.4.8). Catalysed by guanylate kinase: GO999_06095.
4. GDP <=> GTP. ATP + GDP <=> ADP + GTP (R00330, EC 2.7.4.6). Catalysed by nucleoside-diphosphate kinase: GO999_10365.

## Adenine ribonucleotide biosynthesis, IMP => ADP,ATP (module M00049, complete in this genome)
1. IMP => N6-(1,2-Dicarboxyethyl)-AMP. GTP + IMP + L-Aspartate <=> GDP + Orthophosphate + N6-(1,2-Dicarboxyethyl)-AMP (R01135, EC 6.3.4.4). Catalysed by adenylosuccinate synthase: GO999_10290.
2. N6-(1,2-Dicarboxyethyl)-AMP => AMP. N6-(1,2-Dicarboxyethyl)-AMP <=> Fumarate + AMP (R01083, EC 4.3.2.2). Catalysed by adenylosuccinate lyase: purB.
3. AMP <=> ADP. ATP + AMP <=> 2 ADP (R00127, EC 2.7.4.3). Catalysed by adenylate kinase: GO999_04050.
4. ADP <=> ATP. ATP + NDP <=> ADP + Nucleoside triphosphate (R00331, EC 2.7.4.6). Catalysed by nucleoside-diphosphate kinase: GO999_10365.

## Deoxyribonucleotide biosynthesis, ADP/GDP/CDP/UDP => dATP/dGTP/dCTP/dUTP (module M00053, complete in this genome)
1. ADP => dADP. dADP + Thioredoxin disulfide + H2O <=> Thioredoxin + ADP (R02017, EC 1.17.4.1). Catalysed by ribonucleoside-diphosphate reductase alpha chain: GO999_02930; ribonucleoside-diphosphate reductase beta chain: GO999_02935.
2. dADP <=> dATP. ATP + dADP <=> ADP + dATP (R01137, EC 2.7.4.6). Catalysed by nucleoside-diphosphate kinase: GO999_10365.
3. New starting compound: GDP => dGDP. dGDP + Thioredoxin disulfide + H2O <=> GDP + Thioredoxin (R02019, EC 1.17.4.1). Catalysed by ribonucleoside-diphosphate reductase alpha chain: GO999_02930; ribonucleoside-diphosphate reductase beta chain: GO999_02935.
4. dGDP <=> dGTP. ATP + dGDP <=> ADP + dGTP (R01857, EC 2.7.4.6). Catalysed by nucleoside-diphosphate kinase: GO999_10365.
5. New starting compound: CDP => dCDP. dCDP + Thioredoxin disulfide + H2O <=> Thioredoxin + CDP (R02024, EC 1.17.4.1). Catalysed by ribonucleoside-diphosphate reductase alpha chain: GO999_02930; ribonucleoside-diphosphate reductase beta chain: GO999_02935.
6. dCDP => dCTP. ATP + dCDP <=> ADP + dCTP (R02326, EC 2.7.4.6). Catalysed by nucleoside-diphosphate kinase: GO999_10365.
7. New starting compound: UDP => dUDP. dUDP + Thioredoxin disulfide + H2O <=> Thioredoxin + UDP (R02018, EC 1.17.4.1). Catalysed by ribonucleoside-diphosphate reductase alpha chain: GO999_02930; ribonucleoside-diphosphate reductase beta chain: GO999_02935.
8. dUDP => dUTP. ATP + dUDP <=> ADP + dUTP (R02331, EC 2.7.4.6). Catalysed by nucleoside-diphosphate kinase: GO999_10365.

## Guanine ribonucleotide degradation, GMP => Urate (module M00959, complete in this genome)
1. GMP => Guanosine. GMP + H2O <=> Guanosine + Orthophosphate (R01227, EC 3.1.3.5). Catalysed by 5'/3'-nucleotidase: surE.
2. Guanosine <=> Guanine. Guanosine + Orthophosphate <=> Guanine + alpha-D-Ribose 1-phosphate (R02147, EC 2.4.2.1). Catalysed by purine-nucleoside/S-methyl-5'-thioadenosine phosphorylase / adenosine deaminase: pgeF; purine/pyrimidine-nucleoside phosphorylase: GO999_03955.
3. Guanine => Xanthine. Guanine + H2O <=> Xanthine + Ammonia (R01676, EC 3.5.4.3). Catalysed by guanine deaminase: guaD (GO999_06380).
4. Xanthine => Urate. Reaction R02103 (xdhA, xdhB), as in step 1 of module M00546.

## Further reactions
  D-Ribose 5-phosphate => 5-Phospho-alpha-D-ribose 1-diphosphate. ATP + D-Ribose 5-phosphate <=> AMP + 5-Phospho-alpha-D-ribose 1-diphosphate (R01049, EC 2.7.6.1). Catalysed by ribose-phosphate pyrophosphokinase: prs (GO999_14705).
  1-(5'-Phosphoribosyl)-5-amino-4-imidazolecarboxamide <=> 5-Amino-4-imidazolecarboxyamide. 1-(5'-Phosphoribosyl)-5-amino-4-imidazolecarboxamide + Diphosphate <=> 5-Amino-4-imidazolecarboxyamide + 5-Phospho-alpha-D-ribose 1-diphosphate (R04378, EC 2.4.2.7). Catalysed by adenine phosphoribosyltransferase: GO999_14590.
  AMP => Adenine. AMP + H2O <=> Adenine + D-Ribose 5-phosphate (R00182, EC 3.2.2.4). Catalysed by AMP nucleosidase: GO999_23065.
  Adenine => Hypoxanthine. Adenine + H2O <=> Hypoxanthine + Ammonia (R01244, EC 3.5.4.2). Catalysed by adenine deaminase: GO999_06385.
  Hypoxanthine => IMP. IMP + Diphosphate <=> Hypoxanthine + 5-Phospho-alpha-D-ribose 1-diphosphate (R01132, EC 2.4.2.8). Catalysed by hypoxanthine phosphoribosyltransferase: GO999_02895.
  dAMP <=> dADP. ATP + dAMP <=> ADP + dADP (R01547, EC 2.7.4.3). Catalysed by adenylate kinase: GO999_04050.
  dAMP <=> Deoxyadenosine. dAMP + H2O <=> Deoxyadenosine + Orthophosphate (R02088, EC 3.1.3.5). Catalysed by 5'/3'-nucleotidase: surE.
  AMP <=> Adenine. AMP + Diphosphate <=> Adenine + 5-Phospho-alpha-D-ribose 1-diphosphate (R00190, EC 2.4.2.7). Catalysed by adenine phosphoribosyltransferase: GO999_14590.
  Adenosine <=> AMP. ATP + Adenosine <=> ADP + AMP (R00185, EC 2.7.1.20). Catalysed by adenosine kinase: GO999_03000.
  Adenosine <=> Adenine. Adenosine + Orthophosphate <=> Adenine + alpha-D-Ribose 1-phosphate (R01561, EC 2.4.2.1). Catalysed by purine-nucleoside/S-methyl-5'-thioadenosine phosphorylase / adenosine deaminase: pgeF; purine/pyrimidine-nucleoside phosphorylase: GO999_03955.
  Xanthine => Xanthosine 5'-phosphate. Xanthosine 5'-phosphate + Diphosphate <=> Xanthine + 5-Phospho-alpha-D-ribose 1-diphosphate (R02142, EC 2.4.2.8). Catalysed by hypoxanthine phosphoribosyltransferase: GO999_02895.
  Xanthosine 5'-phosphate => Xanthosine. Xanthosine 5'-phosphate + H2O <=> Xanthosine + Orthophosphate (R02719, EC 3.1.3.5). Catalysed by 5'/3'-nucleotidase: surE.
  Xanthosine <=> Xanthine. Xanthosine + Orthophosphate <=> Xanthine + alpha-D-Ribose 1-phosphate (R02297, EC 2.4.2.1). Catalysed by purine/pyrimidine-nucleoside phosphorylase: GO999_03955.
  (S)-Ureidoglycolate <=> Urea + Glyoxylate. (S)-Ureidoglycolate <=> Glyoxylate + Urea (R00776, EC 4.3.2.3). Catalysed by ureidoglycolate lyase: GO999_00895.
  Urea => HCO3- + Ammonia. Urea + 2 H2O <=> HCO3- + 2 Ammonia (R13420, EC 3.5.1.5). Catalysed by urease subunit alpha: ureC (GO999_06715); urease subunit beta: GO999_06710; urease subunit gamma: GO999_06700.
  P1,P4-Bis(5'-adenosyl)tetraphosphate => ADP. P1,P4-Bis(5'-adenosyl)tetraphosphate + H2O <=> 2 ADP (R00125, EC 3.6.1.41). Catalysed by bis(5'-nucleosyl)-tetraphosphatase (symmetrical): GO999_13180.
  3',5'-Cyclic AMP => AMP. 3',5'-Cyclic AMP + H2O <=> AMP (R00191, EC 3.1.4.53). Catalysed by 3',5'-cyclic-AMP phosphodiesterase: GO999_16780, GO999_08605.
  ATP => dATP. ATP + Formate <=> dATP + CO2 + H2O (R11634, EC 1.1.98.6). Catalysed by ribonucleoside-triphosphate reductase (formate): GO999_18830.
  Guanine => GMP. GMP + Diphosphate <=> Guanine + 5-Phospho-alpha-D-ribose 1-diphosphate (R01229, EC 2.4.2.8). Catalysed by hypoxanthine phosphoribosyltransferase: GO999_02895.
  dGTP => dGMP. dGTP + H2O <=> dGMP + Diphosphate (R01855, EC 3.6.1.-). Catalysed by XTP/dITP diphosphohydrolase: rdgB (GO999_06070).
  dGMP <=> Deoxyguanosine. dGMP + H2O <=> Deoxyguanosine + Orthophosphate (R01968, EC 3.1.3.5). Catalysed by 5'/3'-nucleotidase: surE.
  dGMP <=> dGDP. ATP + dGMP <=> ADP + dGDP (R02090, EC 2.7.4.8). Catalysed by guanylate kinase: GO999_06095.
  N6-Succino-2-amino-2'-deoxyadenylate => dZMP. N6-Succino-2-amino-2'-deoxyadenylate <=> dZMP + Fumarate (R12851, EC 4.3.2.2). Catalysed by adenylosuccinate lyase: purB.
  dZMP => dZDP. dZMP + ATP <=> dZDP + ADP (R12852, EC 2.7.4.8). Catalysed by guanylate kinase: GO999_06095.
  dZDP => dZTP. dZDP + ATP <=> dZTP + ADP (R12853, EC 2.7.4.6). Catalysed by nucleoside-diphosphate kinase: GO999_10365.
  dGTP => Deoxyguanosine. dGTP + H2O <=> Deoxyguanosine + Triphosphate (R01856, EC 3.1.5.1). Catalysed by dGTPase: GO999_02075.
  GTP => Guanosine 3'-diphosphate 5'-triphosphate. ATP + GTP <=> AMP + Guanosine 3'-diphosphate 5'-triphosphate (R00429, EC 2.7.6.5). Catalysed by GTP pyrophosphokinase: GO999_07640; GTP diphosphokinase / guanosine-3',5'-bis(diphosphate) 3'-diphosphatase: GO999_06105.
  Guanosine 3'-diphosphate 5'-triphosphate <=> Guanosine 3',5'-bis(diphosphate). Guanosine 3'-diphosphate 5'-triphosphate + H2O <=> Guanosine 3',5'-bis(diphosphate) + Orthophosphate (R03409, EC 3.6.1.11, 3.6.1.40). Catalysed by exopolyphosphatase / guanosine-5'-triphosphate,3'-diphosphate pyrophosphatase: ppx (GO999_07450).
  Guanosine 3',5'-bis(diphosphate) <=> GDP. Guanosine 3',5'-bis(diphosphate) + H2O <=> GDP + Diphosphate (R00336, EC 3.1.7.2). Catalysed by GTP diphosphokinase / guanosine-3',5'-bis(diphosphate) 3'-diphosphatase: GO999_06105.
  GTP => dGTP. GTP + Formate <=> dGTP + CO2 + H2O (R11633, EC 1.1.98.6). Catalysed by ribonucleoside-triphosphate reductase (formate): GO999_18830.
  IDP <=> ITP. ATP + IDP <=> ADP + ITP (R00722, EC 2.7.4.6). Catalysed by nucleoside-diphosphate kinase: GO999_10365.
  ITP => IMP. ITP + H2O <=> IMP + Diphosphate (R00720, EC 3.6.1.66). Catalysed by XTP/dITP diphosphohydrolase: rdgB.
  ADP-ribose => D-Ribose 5-phosphate. ADP-ribose + H2O <=> AMP + D-Ribose 5-phosphate (R01054, EC 3.6.1.13, 3.6.1.-). Catalysed by ADP-ribose diphosphatase: GO999_06640.
  alpha-D-Ribose 1-phosphate <=> D-Ribose 5-phosphate (R01057, EC 5.4.2.2). Catalysed by phosphomannomutase / phosphoglucomutase: GO999_13130.
  XTP => Xanthosine 5'-phosphate. XTP + H2O <=> Xanthosine 5'-phosphate + Diphosphate (R02720, EC 3.6.1.66). Catalysed by XTP/dITP diphosphohydrolase: rdgB.
  dIDP <=> dITP. ATP + dIDP <=> ADP + dITP (R03530, EC 2.7.4.6). Catalysed by nucleoside-diphosphate kinase: GO999_10365.
  dITP => 2'-Deoxyinosine 5'-phosphate. dITP + H2O <=> 2'-Deoxyinosine 5'-phosphate + Diphosphate (R03531, EC 3.6.1.66). Catalysed by XTP/dITP diphosphohydrolase: rdgB.
  2',3'-Cyclic AMP => 3'-AMP. 2',3'-Cyclic AMP + H2O <=> 3'-AMP (R03537, EC 3.1.4.16). Catalysed by 2',3'-cyclic-nucleotide 2'-phosphodiesterase / 3'-nucleotidase: GO999_00440.
  3'-AMP => Adenosine. 3'-AMP + H2O <=> Adenosine + Orthophosphate (R01562, EC 3.1.3.6). Catalysed by 2',3'-cyclic-nucleotide 2'-phosphodiesterase / 3'-nucleotidase: GO999_00440; 5'/3'-nucleotidase: surE.
  2',3'-Cyclic GMP => Guanosine 3'-phosphate. 2',3'-Cyclic GMP + H2O <=> Guanosine 3'-phosphate (R05135, EC 3.1.4.16). Catalysed by 2',3'-cyclic-nucleotide 2'-phosphodiesterase / 3'-nucleotidase: GO999_00440.
  Guanosine 3'-phosphate => Guanosine. Guanosine 3'-phosphate + H2O <=> Guanosine + Orthophosphate (R02148, EC 3.1.3.6). Catalysed by 2',3'-cyclic-nucleotide 2'-phosphodiesterase / 3'-nucleotidase: GO999_00440; 5'/3'-nucleotidase: surE.
  Sulfate => Adenylyl sulfate. ATP + Sulfate <=> Diphosphate + Adenylyl sulfate (R00529, EC 2.7.7.4). Catalysed by sulfate adenylyltransferase subunit 1: GO999_04825; sulfate adenylyltransferase subunit 2: cysD (GO999_04820).
  Adenylyl sulfate => 3'-Phosphoadenylyl sulfate. ATP + Adenylyl sulfate <=> ADP + 3'-Phosphoadenylyl sulfate (R00509, EC 2.7.1.25). Catalysed by adenylylsulfate kinase: cysC (GO999_22840), cysC (GO999_01050).

## Modules complete in this genome
  De novo purine biosynthesis, PRPP + glutamine => IMP (M00048)
  Adenine ribonucleotide biosynthesis, IMP => ADP,ATP (M00049)
  Guanine ribonucleotide biosynthesis, IMP => GDP,GTP (M00050)
  Deoxyribonucleotide biosynthesis, ADP/GDP/CDP/UDP => dATP/dGTP/dCTP/dUTP (M00053)
  PRPP biosynthesis, ribose-5P => PRPP (M00005)
  Purine degradation, xanthine => urea (M00546)
  Guanine ribonucleotide degradation, GMP => Urate (M00959)
  Adenine ribonucleotide degradation, AMP => Urate (M00958)
